Protoheme biosynthesis in Novosphingobium subterraneum

Class: Porphyrin-containing compound metabolism. Proteins placed by automatic annotation (unreviewed entries).

Sub-pathway: protoheme from protoporphyrin-IX
Step 1 of 1: protoporphyrin ferrochelatase (EC 4.98.1.1); coproporphyrin ferrochelatase (EC 4.99.1.9). Genes: hemH (NJ75_01766, A0A0B8ZUU3)
  heme b + 2 H(+) = protoporphyrin IX + Fe(2+) [RHEA:22584]
  Fe-coproporphyrin III + 2 H(+) = coproporphyrin III + Fe(2+) [RHEA:49572]
